Selenocysteinyl-tRNA(Sec) biosynthesis in Peribacillus deserti

Class: Aminoacyl-tRNA biosynthesis. Proteins placed by automatic annotation (unreviewed entries).

Sub-pathway: L-seryl-tRNA(Sec) from L-serine and tRNA(Sec)
Step 1 of 1: serine--tRNA ligase (EC 6.1.1.11). Genes: serS (CUU66_22600, A0A2N5LZY3)
  tRNA(Ser) + L-serine + ATP = L-seryl-tRNA(Ser) + AMP + diphosphate + H(+) [RHEA:12292]
  tRNA(Sec) + L-serine + ATP = L-seryl-tRNA(Sec) + AMP + diphosphate + H(+) [RHEA:42580]

Sub-pathway: selenocysteinyl-tRNA(Sec) from L-seryl-tRNA(Sec) (bacterial route)
Step 1 of 1: L-seryl-tRNA(Sec) selenium transferase (EC 2.9.1.1). Genes: selA (CUU66_13455, A0A2N5M4Q9)
  L-seryl-tRNA(Sec) + selenophosphate + H(+) = L-selenocysteinyl-tRNA(Sec) + phosphate [RHEA:22728]
